DUMP biosynthesis in Methanothermobacter marburgensis str. Marburg

Class: Pyrimidine metabolism. Proteins placed by automatic annotation (unreviewed entries).

Sub-pathway: dUMP from dCTP
Step 1 of 1: dCTP deaminase (dUMP-forming) (EC 3.5.4.30). Genes: dcd (MTBMA_c04170, D9PUX1)
  dCTP + 2 H2O = dUMP + NH4(+) + diphosphate [RHEA:19205]
